Pathway: Citrate cycle (TCA cycle) - Paenibacillus roseipurpureus
KEGG pathway proo00020
Organism: Paenibacillus roseipurpureus (Prokaryotes > Bacteria > Bacilli > Paenibacillus)
The steps and any description are KEGG's general ones. This genome's genes are matched to them by orthology.
Class: Metabolism > Carbohydrate metabolism

The citrate cycle (TCA cycle, Krebs cycle) is an important aerobic pathway for the final steps of the oxidation of carbohydrates and fatty acids. The cycle starts with acetyl-CoA, the activated form of acetate, derived from glycolysis and pyruvate oxidation for carbohydrates and from beta oxidation of fatty acids. The two-carbon acetyl group in acetyl-CoA is transferred to the four-carbon compound of oxaloacetate to form the six-carbon compound of citrate. In a series of reactions two carbons in citrate are oxidized to CO2 and the reaction pathway supplies NADH for use in the oxidative phosphorylation and other metabolic processes. The pathway also supplies important precursor metabolites including 2-oxoglutarate. At the end of the cycle the remaining four-carbon part is transformed back to oxaloacetate. According to the genome sequence data, many organisms seem to lack genes for the full cycle, but contain genes for specific segments.

[Citrate cycle (TCA cycle, Krebs cycle) (module M00009, complete in this genome)]
(1) Acetyl-CoA + Oxaloacetate <=> Citrate. Citrate + CoA <=> Acetyl-CoA + H2O + Oxaloacetate (R00351, EC 2.3.3.1, 2.3.3.5). Catalysed by citrate synthase: mmgD (MJB10_11940); 2-methylcitrate synthase: citZ (MJB10_19840).
(2) Citrate <=> Isocitrate. Citrate <=> cis-Aconitate + H2O (R01325, EC 4.2.1.3). Catalysed by aconitate hydratase A / 2-methylisocitrate dehydratase: acnA (MJB10_02395). Then: Isocitrate <=> cis-Aconitate + H2O (R01900, EC 4.2.1.3). Catalysed by aconitate hydratase A / 2-methylisocitrate dehydratase: acnA. Alternatively: Citrate <=> Isocitrate (R01324, EC 4.2.1.3). Catalysed by aconitate hydratase A / 2-methylisocitrate dehydratase: acnA.
(3) Isocitrate => 2-Oxoglutarate. Isocitrate + NADP+ <=> Oxalosuccinate + NADPH + H+ (R01899, EC 1.1.1.42). Catalysed by isocitrate dehydrogenase: icd (MJB10_19835). Then: Oxalosuccinate <=> 2-Oxoglutarate + CO2 (R00268, EC 1.1.1.42). Catalysed by isocitrate dehydrogenase: icd. Alternatively: Isocitrate + NADP+ <=> 2-Oxoglutarate + CO2 + NADPH + H+ (R00267, EC 1.1.1.42). Catalysed by isocitrate dehydrogenase: icd.
(4) 2-Oxoglutarate + Enzyme N6-(lipoyl)lysine => [Dihydrolipoyllysine-residue succinyltransferase] S-succinyldihydrolipoyllysine. Reaction R00621 then R03316 or R01700. No gene is listed for this step.
(5) [Dihydrolipoyllysine-residue succinyltransferase] S-succinyldihydrolipoyllysine <=> Succinyl-CoA + Enzyme N6-(dihydrolipoyl)lysine. Reaction R02570. No gene is listed for this step.
(6) Enzyme N6-(dihydrolipoyl)lysine <=> Enzyme N6-(lipoyl)lysine. Enzyme N6-(dihydrolipoyl)lysine + NAD+ <=> Enzyme N6-(lipoyl)lysine + NADH + H+ (R07618, EC 1.8.1.4). Catalysed by dihydrolipoyl dehydrogenase: lpdA (MJB10_07390), lpdA (MJB10_15510).
  Alternative to steps 4-5: 2-Oxoglutarate <=> Succinyl-CoA. 2 Reduced ferredoxin + Succinyl-CoA + CO2 + 2 H+ <=> 2 Oxidized ferredoxin + 2-Oxoglutarate + CoA (R01197, EC 1.2.7.11, 1.2.7.3). Catalysed by 2-oxoglutarate/2-oxoacid ferredoxin oxidoreductase subunit alpha: MJB10_11715; 2-oxoglutarate/2-oxoacid ferredoxin oxidoreductase subunit beta: MJB10_11720.
(7) Succinyl-CoA <=> Succinate. ATP + Succinate + CoA <=> ADP + Orthophosphate + Succinyl-CoA (R00405, EC 6.2.1.5). Catalysed by succinyl-CoA synthetase alpha subunit: sucD (MJB10_11245); succinyl-CoA synthetase beta subunit: sucC (MJB10_11240).
(8) Succinate <=> Fumarate. Quinone + Succinate <=> Hydroquinone + Fumarate (R02164, EC 1.3.5.1). Catalysed by succinate dehydrogenase flavoprotein subunit: sdhA (MJB10_06050); succinate dehydrogenase iron-sulfur subunit: sdhB (MJB10_06055); succinate dehydrogenase cytochrome b subunit: MJB10_06045.
(9) Fumarate <=> (S)-Malate. (S)-Malate <=> Fumarate + H2O (R01082, EC 4.2.1.2). Catalysed by fumarate hydratase, class I: MJB10_19780; fumarate hydratase, class II: fumC (MJB10_01915).
(10) (S)-Malate => Oxaloacetate. (S)-Malate + NAD+ <=> Oxaloacetate + NADH + H+ (R00342, EC 1.1.1.37). Catalysed by malate dehydrogenase: mdh (MJB10_19830). Alternatively: (S)-Malate + Quinone <=> Oxaloacetate + Hydroquinone (R00361, EC 1.1.5.4). Catalysed by malate dehydrogenase (quinone): MJB10_13055.

[Pyruvate oxidation, pyruvate => acetyl-CoA (module M00307, complete in this genome)]
(1) Pyruvate + Thiamin diphosphate => 2-(alpha-Hydroxyethyl)thiamine diphosphate. Pyruvate + Thiamin diphosphate <=> 2-(alpha-Hydroxyethyl)thiamine diphosphate + CO2 (R00014, EC 1.2.4.1). Catalysed by pyruvate dehydrogenase E1 component subunit alpha: pdhA (MJB10_07375); pyruvate dehydrogenase E1 component subunit beta: MJB10_07380.
(2) 2-(alpha-Hydroxyethyl)thiamine diphosphate + Enzyme N6-(lipoyl)lysine <=> [Dihydrolipoyllysine-residue acetyltransferase] S-acetyldihydrolipoyllysine + Thiamin diphosphate (R03270, EC 1.2.4.1). Catalysed by pyruvate dehydrogenase E1 component subunit alpha: pdhA; pyruvate dehydrogenase E1 component subunit beta: MJB10_07380.
(3) [Dihydrolipoyllysine-residue acetyltransferase] S-acetyldihydrolipoyllysine <=> Acetyl-CoA + Enzyme N6-(dihydrolipoyl)lysine. Acetyl-CoA + Enzyme N6-(dihydrolipoyl)lysine <=> CoA + [Dihydrolipoyllysine-residue acetyltransferase] S-acetyldihydrolipoyllysine (R02569, EC 2.3.1.12). Catalysed by pyruvate dehydrogenase E2 component (dihydrolipoyllysine-residue acetyltransferase): MJB10_07385.
  Alternative to steps 1-3: Pyruvate => Acetyl-CoA. Pyruvate + CoA + NAD+ <=> Acetyl-CoA + CO2 + NADH + H+ (R00209, EC 1.2.1.104). Catalysed by pyruvate dehydrogenase E1 component subunit alpha: pdhA; pyruvate dehydrogenase E1 component subunit beta: MJB10_07380; dihydrolipoyl dehydrogenase: lpdA; pyruvate dehydrogenase E2 component (dihydrolipoyllysine-residue acetyltransferase): MJB10_07385. Alternatively: 2 Reduced ferredoxin + Acetyl-CoA + CO2 + 2 H+ <=> 2 Oxidized ferredoxin + Pyruvate + CoA (R01196, EC 1.2.7.1, 1.2.7.11). Catalysed by pyruvate ferredoxin oxidoreductase alpha subunit: MJB10_11775; pyruvate ferredoxin oxidoreductase gamma subunit: MJB10_11770; 2-oxoglutarate/2-oxoacid ferredoxin oxidoreductase subunit alpha: MJB10_11715; 2-oxoglutarate/2-oxoacid ferredoxin oxidoreductase subunit beta: MJB10_11720.
(4) Enzyme N6-(dihydrolipoyl)lysine <=> Enzyme N6-(lipoyl)lysine. Reaction R07618 (lpdA), as in step 6 of module M00009.

[Compounds on the reference map, across all species]
Pyruvate; Acetyl-CoA; 2-Oxoglutarate; Oxaloacetate; Succinate; Thiamin diphosphate; Phosphoenolpyruvate; Succinyl-CoA; Fumarate; (S)-Malate; Citrate; Isocitrate; cis-Aconitate; 2-(alpha-Hydroxyethyl)thiamine diphosphate; Oxalosuccinate; 3-Carboxy-1-hydroxypropyl-ThPP; Enzyme N6-(lipoyl)lysine; Enzyme N6-(dihydrolipoyl)lysine; [Dihydrolipoyllysine-residue succinyltransferase] S-succinyldihydrolipoyllysine; [Dihydrolipoyllysine-residue acetyltransferase] S-acetyldihydrolipoyllysine

[Modules complete in this genome]
  Citrate cycle, first carbon oxidation, oxaloacetate => 2-oxoglutarate (M00010)
  Citrate cycle, second carbon oxidation, 2-oxoglutarate => oxaloacetate (M00011)
  Citrate cycle (TCA cycle, Krebs cycle) (M00009)
  Pyruvate oxidation, pyruvate => acetyl-CoA (M00307)
  Methylcitrate cycle (M00982)

[Related pathways]
  Glycolysis / Gluconeogenesis; Ascorbate and aldarate metabolism; Fatty acid biosynthesis; Fatty acid degradation; Oxidative phosphorylation; Arginine biosynthesis; Alanine, aspartate and glutamate metabolism; Valine, leucine and isoleucine degradation; Tyrosine metabolism; D-Amino acid metabolism; Glyoxylate and dicarboxylate metabolism
